Biotin metabolism in Pyrobaculum neutrophilum (strain DSM 2338 / JCM 9278 / V24Sta)
Subsystem of Path2Models BMID000000141089, a genome-scale metabolic model of Pyrobaculum neutrophilum (strain DSM 2338 / JCM 9278 / V24Sta). It holds 2 reactions and 1 gene.
The model assigns no subsystems; reactions are grouped by the KEGG pathway of their KEGG reaction, so a group may be only a fragment of its pathway. Arrows are two-way because the pipeline did not curate directions.

- H(+) + NADPH + 3-Ketoglutaryl-[acp] methyl ester ⇌ NADP(+) + 3-Hydroxyglutaryl-[acp] methyl ester in the intracellular. 3-hydroxyglutaryl-[acp]-methyl-ester:NADP+ oxidoreductase (EC 1.1.1.100), encoded by TNEU_RS00210 [Tneu_0044].
- H(+) + NADPH + 3-Ketopimeloyl-[acp] methyl ester ⇌ NADP(+) + 3-Hydroxypimeloyl-[acp] methyl ester in the intracellular. 3-hydroxypimeloyl-[acp]-methyl-ester:NADP+ oxidoreductase (EC 1.1.1.100), encoded by TNEU_RS00210 [Tneu_0044].